Pathway: Arginine biosynthesis - Georgenia sp. TF02-10
KEGG pathway gew00220
Organism: Georgenia sp. TF02-10 (Prokaryotes > Bacteria > Actinomycetota > Georgenia)
The steps and any description are KEGG's general ones. This genome's genes are matched to them by orthology.
Only part of this genome's gene assignments is listed here.
Class: Metabolism > Amino acid metabolism

## Ornithine-ammonia cycle (module M00978, partly present)
1. Ammonia => L-Glutamine. ATP + L-Glutamate + Ammonia <=> ADP + Orthophosphate + L-Glutamine (R00253, EC 6.3.1.2). Catalysed by glutamine synthetase: glnA (MF406_10590), glnA (MF406_10625), glnA (MF406_18285).
2. L-Glutamine => Carbamoyl phosphate. 2 ATP + L-Glutamine + HCO3- + H2O <=> 2 ADP + Orthophosphate + L-Glutamate + Carbamoyl phosphate (R00575, EC 6.3.5.5). Catalysed by carbamoyl-phosphate synthase small subunit: carA (MF406_09280).
3. Carbamoyl phosphate => L-Citrulline. Carbamoyl phosphate + L-Ornithine <=> Orthophosphate + L-Citrulline (R01398, EC 2.1.3.3). Catalysed by ornithine carbamoyltransferase: MF406_08920.
4. L-Citrulline => N-(L-Arginino)succinate. Reaction R01954.
5. N-(L-Arginino)succinate => L-Arginine. N-(L-Arginino)succinate <=> Fumarate + L-Arginine (R01086, EC 4.3.2.1). Catalysed by argininosuccinate lyase: argH (MF406_07385).
6. L-Arginine => CO2 + Ammonia. Reaction R13308.

## Further reactions
  N-Acetyl-L-glutamate => N-Acetyl-L-glutamate 5-phosphate. ATP + N-Acetyl-L-glutamate <=> ADP + N-Acetyl-L-glutamate 5-phosphate (R02649, EC 2.7.2.8). Catalysed by acetylglutamate kinase: argB (MF406_07355).
  N-Acetyl-L-glutamate 5-phosphate => N-Acetyl-L-glutamate 5-semialdehyde. N-Acetyl-L-glutamate 5-semialdehyde + Orthophosphate + NADP+ <=> N-Acetyl-L-glutamate 5-phosphate + NADPH + H+ (R03443, EC 1.2.1.38). Catalysed by N-acetyl-gamma-glutamyl-phosphate reductase: argC (MF406_07345).
  L-Arginine => L-Ornithine + Urea. L-Arginine + H2O <=> L-Ornithine + Urea (R00551, EC 3.5.3.1). Catalysed by arginase: MF406_08405.
  L-Glutamate <=> Ammonia. L-Glutamate + NADP+ + H2O <=> 2-Oxoglutarate + Ammonia + NADPH + H+ (R00248, EC 1.4.1.4). Catalysed by glutamate dehydrogenase (NADP+): gdhA (MF406_17070).
  L-Glutamine => Ammonia. L-Glutamine + H2O <=> L-Glutamate + Ammonia (R00256, EC 3.5.1.2, 6.3.5.5). Catalysed by carbamoyl-phosphate synthase small subunit: carA; phosphoribosylformylglycinamidine synthase subunit PurQ / glutaminase: purQ (MF406_17155).
  2-Oxoglutarate => L-Glutamate. L-Aspartate + 2-Oxoglutarate <=> Oxaloacetate + L-Glutamate (R00355, EC 2.6.1.1). Catalysed by aspartate aminotransferase: MF406_15935.

## Modules complete in this genome
  Ornithine biosynthesis, glutamate => ornithine (M00028)
